EMBL GEMs Corynebacterium testudinoris DSM 44614: Murein Biosynthesis
Organism: Corynebacterium testudinoris DSM 44614
11 reactions and 5 genes.
The model file names no subsystems; reactions are grouped by the subsystem or pathway that their identifiers have in BiGG, VMH, KEGG or MetaCyc, so a group may be only a fragment of its pathway.

1. Murein D,D-carboxypeptidase (murein5p3p) (periplasm) (MDDCP5pp), EC 3.4.16.4
   H2O + Two linked disacharide pentapeptide and tripeptide murein units (uncrosslinked, middle of chain) -> D-Alanine + Two linked disacharide tetrapeptide and tripeptide murein units (uncrosslinked, middle of chain)  (periplasm)
   Genes: WP_047254441.1

2. Murein polymerizing transglycosylase (MPTG)
   2 Undecaprenyl-diphospho-N-acetylmuramoyl-(N-acetylglucosamine)-L-ala-D-glu-meso-2,6-diaminopimeloyl-D-ala-D-ala [cytosol] -> 2 H+ [cytosol] + 2 Undecaprenyl diphosphate [cytosol] + Two linked disacharide pentapeptide murein units (uncrosslinked, middle of chain) [periplasm]
   Genes: WP_047252183.1 or WP_083985773.1

3. Murein crosslinking transpeptidase 1A:(A2pm->D-ala) (periplasm) (MCTP1App)
   Two linked disacharide pentapeptide murein units (uncrosslinked, middle of chain) -> D-Alanine + Two disacharide linked murein units, pentapeptide crosslinked tetrapeptide (A2pm->D-ala) (middle of chain)  (periplasm)
   Genes: WP_047252014.1 or WP_047252183.1 or WP_047253318.1 or WP_083985773.1

4. Murein D,D-carboxypeptidase (murein5px4p) (periplasm) (MDDCP1pp), EC 3.4.16.4
   H2O + Two disacharide linked murein units, pentapeptide crosslinked tetrapeptide (A2pm->D-ala) (middle of chain) -> D-Alanine + Two disacharide linked murein units, tetrapeptide corsslinked tetrapeptide (A2pm->D-ala) (middle of chain)  (periplasm)
   Genes: WP_047254441.1

5. Murein crosslinking transpeptidase 1B:(A2pm->A2pm) (periplasm) (MCTP1Bpp)
   Two linked disacharide pentapeptide murein units (uncrosslinked, middle of chain) -> D-Alanyl-D-alanine + Two disacharide linked murein units, pentapeptide corsslinked tripeptide (A2pm->A2pm) (middle of chain)  (periplasm)
   Genes: WP_047252014.1 or WP_047252183.1 or WP_047253318.1 or WP_083985773.1

6. Murein D,D-carboxypeptidase (murein5p5p) (periplasm) (MDDCP3pp), EC 3.4.16.4
   H2O + Two linked disacharide pentapeptide murein units (uncrosslinked, middle of chain) -> D-Alanine + Two linked disacharide pentapeptide and tetrapeptide murein units (uncrosslinked, middle of chain)  (periplasm)
   Genes: WP_047254441.1

7. Murein D,D-carboxypeptidase (murein5p4p) (periplasm) (MDDCP4pp), EC 3.4.16.4
   H2O + Two linked disacharide pentapeptide and tetrapeptide murein units (uncrosslinked, middle of chain) -> D-Alanine + Two linked disacharide tetrapeptide murein units (uncrosslinked, middle of chain)  (periplasm)
   Genes: WP_047254441.1

8. Murein L,D-carboxypeptidase (murein4p4p) (periplasm) (MLDCP1Bpp), EC 3.4.17.13
   H2O + Two linked disacharide tetrapeptide murein units (uncrosslinked, middle of chain) -> D-Alanine + Two linked disacharide tetrapeptide and tripeptide murein units (uncrosslinked, middle of chain)  (periplasm)

9. Murein polymerizing transglycosylase 2 (three linked units) (MPTG2)
   Undecaprenyl-diphospho-N-acetylmuramoyl-(N-acetylglucosamine)-L-ala-D-glu-meso-2,6-diaminopimeloyl-D-ala-D-ala [cytosol] + Two linked disacharide pentapeptide murein units (uncrosslinked, middle of chain) [periplasm] -> H+ [cytosol] + Undecaprenyl diphosphate [cytosol] + Three linked disacharide pentapeptide murein units (uncrosslinked, middle of chain) [periplasm]
   Genes: WP_047252183.1 or WP_083985773.1

10. Murein crosslinking transpeptidase 1A:(A2pm->D-ala) (periplasm) (MCTP2App)
   Three linked disacharide pentapeptide murein units (uncrosslinked, middle of chain) -> 2 D-Alanine + Three disacharide linked murein units (pentapeptide crosslinked tetrapeptide (A2pm->D-ala) tetrapeptide corsslinked tetrapeptide (A2pm->D-ala)) (middle of chain)  (periplasm)
   Genes: WP_047252014.1 or WP_047252183.1 or WP_047253318.1 or WP_083985773.1

11. Murein D,D-carboxypeptidase (murein5px4px4p) (periplasm) (MDDCP2pp), EC 3.4.16.4
   H2O + Three disacharide linked murein units (pentapeptide crosslinked tetrapeptide (A2pm->D-ala) tetrapeptide corsslinked tetrapeptide (A2pm->D-ala)) (middle of chain) -> D-Alanine + Three disacharide linked murein units (tetrapeptide crosslinked tetrapeptide (A2pm->D-ala) & tetrapeptide corsslinked tetrapeptide (A2pm->D-ala)) (middle of chain)  (periplasm)
   Genes: WP_047254441.1

Genes: WP_047252014.1, WP_047252183.1, WP_047253318.1, WP_083985773.1, WP_047254441.1